Protein homeostasis > ubiquitin-proteasome system > ubiquitin-fold protein conjugation > ubiquitin conjugation (ubiquitylation) > ubiquitin-ligase E3 activities > RING-domain E3 ligase activities > E3 ubiquitin ligase (BRG)
Hordeum vulgare, MapMan bin assignment (PLAZA 5.0)

Identifier: 19.2.2.1.4.3.11
Parent bin: Protein homeostasis > ubiquitin-proteasome system > ubiquitin-fold protein conjugation > ubiquitin conjugation (ubiquitylation) > ubiquitin-ligase E3 activities > RING-domain E3 ligase activities

Genes assigned to this bin (2):
- Horvu_MOREX_4H01G019500
- Horvu_MOREX_7H01G606300
